Tetrahydrofolate biosynthesis in Smittium culicis

Class: Cofactor biosynthesis. Proteins placed by automatic annotation (unreviewed entries).

Sub-pathway: 2-amino-4-hydroxy-6-hydroxymethyl-7,8-dihydropteridine diphosphate from 7,8-dihydroneopterin triphosphate
Step 3 of 4: dihydroneopterin aldolase (EC 4.1.2.25). Genes: AYI69_g1441 (A0A1R1YQA0)
  7,8-dihydroneopterin = 6-hydroxymethyl-7,8-dihydropterin + glycolaldehyde [RHEA:10540]

Sub-pathway: 7,8-dihydrofolate from 2-amino-4-hydroxy-6-hydroxymethyl-7,8-dihydropteridine diphosphate and 4-aminobenzoate
Step 1 of 2: dihydropteroate synthase (EC 2.5.1.15); 2-amino-4-hydroxy-6-hydroxymethyldihydropteridine diphosphokinase (EC 2.7.6.3). Genes: AYI70_g2375 (A0A1R1Y8J4), AYI70_g815 (A0A1R1YFJ3)
  (7,8-dihydropterin-6-yl)methyl diphosphate + 4-aminobenzoate = 7,8-dihydropteroate + diphosphate [RHEA:19949]
  6-hydroxymethyl-7,8-dihydropterin + ATP = (7,8-dihydropterin-6-yl)methyl diphosphate + AMP + H(+) [RHEA:11412]

Not placed at a step:
Other members. Genes: AYI70_g12347 (A0A1R1WXU9), AYI70_g6359 (A0A1R1XQB3), AYI69_g6680 (A0A1R1XXG2), AYI70_g2406 (A0A1R1Y8E3), AYI69_g3951 (A0A1R1YIB2), AYI69_g1423 (A0A1R1YQB1)
